# Protein biosynthesis > ribosome biogenesis > rRNA biosynthesis > post-transcriptional rRNA modification > methylation > rRNA guanosine methyltransferase (RID2/Bud23/WBSCR22)

Organism: Physcomitrium patens
Source: MapMan bin assignment (MapMan store resource 542)

Genes assigned to this bin (1):
- pp3c12_7620v3.1

Identifier: 17.1.1.2.1.4
Parent bin: Protein biosynthesis > ribosome biogenesis > rRNA biosynthesis > post-transcriptional rRNA modification > methylation
